Organism: Acetobacter nitrogenifigens DSM 23921 = NBRC 105050. Proteins placed by automatic annotation (unreviewed entries).

Member: 3-deoxy-8-phosphooctulonate synthase (EC 2.5.1.55). Genes: kdsA (ANI02nite_20470, A0A511XB22)
  D-arabinose 5-phosphate + phosphoenolpyruvate + H2O = 3-deoxy-alpha-D-manno-2-octulosonate-8-phosphate + phosphate [RHEA:14053]

Pathway: lipopolysaccharide biosynthesis (bacterial outer membrane biogenesis) in Acetobacter nitrogenifigens DSM 23921 = NBRC 105050.
